Trehalose biosynthesis in Lentzea aerocolonigenes

Class: Glycan biosynthesis. Proteins placed by automatic annotation (unreviewed entries).

Other members. Genes: UK23_34500 (A0A0F0GIE0)
